A KEGG organism pathway
Organism: Natrinema thermotolerans (Prokaryotes > Archaea > Methanobacteriota > Natrinema)
Genes are placed on KEGG's reference pathway by orthology. The organism may not use every step.

Reactions
* 1-Hydroxymethylnaphthalene => 1-Naphthaldehyde. 1-Hydroxymethylnaphthalene + NAD+ <=> 1-Naphthaldehyde + NADH + H+ (R06917, EC 1.1.1.1). Catalysed by alcohol dehydrogenase, propanol-preferring: DVR14_08950, DVR14_17540, DVR14_21670.
* (2-Naphthyl)methanol => 2-Naphthaldehyde. (2-Naphthyl)methanol + NAD+ <=> 2-Naphthaldehyde + NADH + H+ (R06927, EC 1.1.1.1). Catalysed by alcohol dehydrogenase, propanol-preferring: DVR14_08950, DVR14_17540, DVR14_21670.

This pathway is Naphthalene degradation - Natrinema thermotolerans.
KEGG pathway hjt00626
Class: Metabolism > Xenobiotics biodegradation and metabolism
